L-tyrosine biosynthesis in Halobacillus salinus

Class: Amino-acid biosynthesis. Proteins placed by automatic annotation (unreviewed entries).

Sub-pathway: (4-hydroxyphenyl)pyruvate from prephenate (NAD(+) route)
Step 1 of 1: prephenate dehydrogenase (EC 1.3.1.12). Genes: E4663_05960 (A0A4Z0H5P0)
  prephenate + NAD(+) = 3-(4-hydroxyphenyl)pyruvate + CO2 + NADH [RHEA:13869]
